Organism: Pandion haliaetus. Proteins placed by automatic annotation (unreviewed entries).

Sub-pathway: L-arginine from L-ornithine and carbamoyl phosphate
Step 2 of 3: argininosuccinate synthase (EC 6.3.4.5). Genes: Ass1 (PANHAL_R11893, A0A7L2W8Z6)
  L-citrulline + L-aspartate + ATP = 2-(N(omega)-L-arginino)succinate + AMP + diphosphate + H(+) [RHEA:10932]

Pathway: L-arginine biosynthesis (amino-acid biosynthesis) in Pandion haliaetus.
